Pathway: Drug metabolism - other enzymes - Vespa velutina (Asian hornet)
KEGG pathway vve00983
Organism: Vespa velutina (Asian hornet) (Eukaryotes > Animals > Insects > Hymenoptera)
Projected from a reference pathway through KEGG orthologs, so not all of it need apply to this organism.
Class: Metabolism > Xenobiotics biodegradation and metabolism

[Reactions]
5'-Deoxy-5-fluorocytidine => Doxifluridine (JP19/INN). 5'-Deoxy-5-fluorocytidine + H2O <=> 5'-Deoxy-5-fluorouridine + Ammonia (R08221, EC 3.5.4.5). Catalysed by cytidine deaminase: 124952701.
Fluorouracil (JP19/USP/INN) => 5,6-Dihydro-5-fluorouracil. 5-FU + NADPH + H+ <=> 5,6-Dihydro-5-fluorouracil + NADP+ (R08226, EC 1.3.1.2). Catalysed by dihydropyrimidine dehydrogenase (NADP+): su(r) (124955230).
5,6-Dihydro-5-fluorouracil => alpha-Fluoro-beta-ureidopropionic acid. 5,6-Dihydro-5-fluorouracil + H2O <=> alpha-Fluoro-beta-ureidopropionic acid (R08227, EC 3.5.2.2). Catalysed by dihydropyrimidinase: CRMP (124956767).
alpha-Fluoro-beta-ureidopropionic acid => alpha-Fluoro-beta-alanine. alpha-Fluoro-beta-ureidopropionic acid + H2O <=> alpha-Fluoro-beta-alanine + CO2 + Ammonia (R08228, EC 3.5.1.6). Catalysed by beta-ureidopropionase: pyd3 (124951968).
Fluorouracil (JP19/USP/INN) <=> 5-Fluorouridine. 5-FU + alpha-D-Ribose 1-phosphate <=> 5-Fluorouridine + Orthophosphate (R08229, EC 2.4.2.3). Catalysed by uridine phosphorylase: 124953798.
5-Fluorouridine => 5-Fluorouridine monophosphate. 5-Fluorouridine + ATP <=> 5-Fluorouridine monophosphate + ADP (R08232, EC 2.7.1.48). Catalysed by uridine kinase: l(2)k01209 (124953647), Uck (124955994).
5-Fluorouridine monophosphate => 5-Fluorouridine diphosphate. ATP + 5-Fluorouridine monophosphate <=> ADP + 5-Fluorouridine diphosphate (R11891, EC 2.7.4.14). Catalysed by UMP-CMP kinase: Dak1 (124954418).
5-Fluorouridine diphosphate => 5-Fluorodeoxyuridine diphosphate. 5-Fluorodeoxyuridine diphosphate + Thioredoxin disulfide + H2O <=> 5-Fluorouridine diphosphate + Thioredoxin (R11893, EC 1.17.4.1). Catalysed by ribonucleoside-diphosphate reductase subunit M1: RnrL (124953016), 124954013; ribonucleoside-diphosphate reductase subunit M2: RnrS (124953393).
5-Fluorodeoxyuridine diphosphate => 5-Fluorodeoxyuridine triphosphate. ATP + 5-Fluorodeoxyuridine diphosphate <=> ADP + 5-Fluorodeoxyuridine triphosphate (R11895, EC 2.7.4.6). Catalysed by nucleoside-diphosphate kinase: awd (124951797), nmdyn-D6 (124952617).
5-Fluorodeoxyuridine monophosphate => 5-Fluorodeoxyuridine diphosphate. ATP + 5-Fluorodeoxyuridine monophosphate <=> ADP + 5-Fluorodeoxyuridine diphosphate (R11892, EC 2.7.4.14). Catalysed by UMP-CMP kinase: Dak1.
5-Fluorouridine diphosphate => 5-Fluorouridine triphosphate. ATP + 5-Fluorouridine diphosphate <=> ADP + 5-Fluorouridine triphosphate (R11894, EC 2.7.4.6). Catalysed by nucleoside-diphosphate kinase: awd, nmdyn-D6.
Fluorouracil (JP19/USP/INN) => 5-Fluorouridine monophosphate. 5-FU + 5-Phospho-alpha-D-ribose 1-diphosphate <=> 5-Fluorouridine monophosphate + Diphosphate (R08231, EC 2.4.2.10). Catalysed by uridine monophosphate synthetase: r-l (124951590).
Mercaptopurine (INN) => 6-Thiourate. 6-Mercaptopurine + 2 H2O + 2 Oxygen <=> 6-Thiourate + 2 Hydrogen peroxide (R08235, EC 1.17.3.2). Catalysed by xanthine dehydrogenase/oxidase: ry (124954614), 124950329.
6-Thioinosine-5'-monophosphate => 6-Thioxanthine 5'-monophosphate. 6-Thioinosine-5'-monophosphate + NAD+ + H2O <=> 6-Thioxanthine 5'-monophosphate + NADH + H+ (R08240, EC 1.1.1.205). Catalysed by IMP dehydrogenase: ras (124956512).
6-Thioxanthine 5'-monophosphate => 6-Thioguanosine monophosphate. 6-Thioxanthine 5'-monophosphate + ATP + L-Glutamine + H2O <=> 6-Thioguanosine monophosphate + AMP + Diphosphate + L-Glutamate (R08244, EC 6.3.5.2). Catalysed by GMP synthase (glutamine-hydrolysing): bur (124947052).
6-Mercaptopurine ribonucleoside triphosphate => 6-Thioinosine-5'-monophosphate. 6-Mercaptopurine ribonucleoside triphosphate + H2O <=> 6-Thioinosine-5'-monophosphate + Diphosphate (R08243, EC 3.6.1.66). Catalysed by XTP/dITP diphosphohydrolase: 124952429.
Hepatotoxins => R-S-Glutathione. Hepatotoxins + Glutathione <=> R-S-Glutathione (R11905, EC 2.5.1.18). Catalysed by glutathione S-transferase: 124946533, gfzf (124956900), 124957431, 124957634, 124957695.
SN-38 => SN38 glucuronide. SN-38 + UDP-glucuronate <=> SN38 glucuronide + UDP (R08259, EC 2.4.1.17). Catalysed by glucuronosyltransferase: 124951620, 124951710, 124952943, 124947304, 124955382, 124949350.
SN38 glucuronide => SN-38. SN38 glucuronide + H2O <=> SN-38 + D-Glucuronate (R08260, EC 3.2.1.31). Catalysed by beta-glucuronidase: 124957162.
